Organism: Solitalea longa. Proteins placed by automatic annotation (unreviewed entries).

Sub-pathway: (S)-malate from fumarate
Step 1 of 1: fumarate hydratase (EC 4.2.1.2). Genes: fumC (C3K47_01190, A0A2S5A970)
  (S)-malate = fumarate + H2O [RHEA:12460]

Sub-pathway: isocitrate from oxaloacetate
Step 1 of 2: citrate synthase (unknown stereospecificity) (EC 2.3.3.16); citrate (Si)-synthase (EC 2.3.3.1). Genes: gltA (C3K47_06640, A0A2S5A4H6)
  oxaloacetate + acetyl-CoA + H2O = citrate + CoA + H(+) [RHEA:16845]
Step 2 of 2: aconitate hydratase (EC 4.2.1.3). Genes: C3K47_17360 (A0A2S4ZXI5)
  citrate = D-threo-isocitrate [RHEA:10336]

Sub-pathway: succinate from succinyl-CoA (ligase route)
Step 1 of 1: succinate--CoA ligase (ADP-forming) (EC 6.2.1.5); succinate--CoA ligase (GDP-forming) (EC 6.2.1.4). Genes: sucC (C3K47_07245, A0A2S5A5F0), sucD (C3K47_03900, A0A2S5A7H7)
  succinate + ATP + CoA = succinyl-CoA + ADP + phosphate [RHEA:17661]
  GTP + succinate + CoA = succinyl-CoA + GDP + phosphate [RHEA:22120]

Pathway: tricarboxylic acid cycle (carbohydrate metabolism) in Solitalea longa.
